Organism: Thermocladium modestius. Proteins placed by automatic annotation (unreviewed entries).

Sub-pathway: chorismate from D-erythrose 4-phosphate and phosphoenolpyruvate
Step 4 of 7: shikimate dehydrogenase (NADP(+)) (EC 1.1.1.25). Genes: aroE (GCM10007981_00410, A0A830GRB3)
  shikimate + NADP(+) = 3-dehydroshikimate + NADPH + H(+) [RHEA:17737]
Step 5 of 7: shikimate kinase (EC 2.7.1.71). Genes: aroK (GCM10007981_00430, A0A830GV77)
  shikimate + ATP = 3-phosphoshikimate + ADP + H(+) [RHEA:13121]
Step 6 of 7: 3-phosphoshikimate 1-carboxyvinyltransferase (EC 2.5.1.19). Genes: aroA (GCM10007981_00440, A0A830GSN0)
  3-phosphoshikimate + phosphoenolpyruvate = 5-O-(1-carboxyvinyl)-3-phosphoshikimate + phosphate [RHEA:21256]
Step 7 of 7: chorismate synthase (EC 4.2.3.5). Genes: aroC (GCM10007981_00420, A0A830GQN6)
  5-O-(1-carboxyvinyl)-3-phosphoshikimate = chorismate + phosphate [RHEA:21020]

Pathway: chorismate biosynthesis (metabolic intermediate biosynthesis) in Thermocladium modestius.
